L-arginine biosynthesis in Caloramator proteoclasticus DSM 10124

Class: Amino-acid biosynthesis. Proteins placed by automatic annotation (unreviewed entries).

Sub-pathway: carbamoyl phosphate from bicarbonate
Step 1 of 1: carbamoyl-phosphate synthase (glutamine-hydrolyzing) (EC 6.3.5.5). Genes: carA (SAMN02746091_00268, A0A1M4T0G8)
  hydrogencarbonate + L-glutamine + 2 ATP + H2O = carbamoyl phosphate + L-glutamate + 2 ADP + phosphate + 2 H(+) [RHEA:18633]
  L-glutamine + H2O = L-glutamate + NH4(+) [RHEA:15889]
Step 1 of 1: carbamoyl-phosphate synthase (glutamine-hydrolyzing) (EC 6.3.5.5); carbamoyl-phosphate synthase (ammonia) (EC 6.3.4.16). Genes: carB (SAMN02746091_00267, A0A1M4T0D9)
  hydrogencarbonate + L-glutamine + 2 ATP + H2O = carbamoyl phosphate + L-glutamate + 2 ADP + phosphate + 2 H(+) [RHEA:18633]
  hydrogencarbonate + NH4(+) + 2 ATP = carbamoyl phosphate + 2 ADP + phosphate + 2 H(+) [RHEA:18029]

Sub-pathway: L-arginine from L-ornithine and carbamoyl phosphate
Step 2 of 3: argininosuccinate synthase (EC 6.3.4.5). Genes: argG (SAMN02746091_01870, A0A1M4ZA20)
  L-citrulline + L-aspartate + ATP = 2-(N(omega)-L-arginino)succinate + AMP + diphosphate + H(+) [RHEA:10932]
Step 3 of 3: argininosuccinate lyase (EC 4.3.2.1). Genes: argH (SAMN02746091_01871, A0A1M4ZA28)
  2-(N(omega)-L-arginino)succinate = fumarate + L-arginine [RHEA:24020]

Not placed at a step:
Other members. Genes: argR (SAMN02746091_01586, A0A1M4Y6T4)
